Organism: Helianthus annuus
Source: SunflowerCyc enzyme list, placed on PMN pathways by enzyme name (computationally predicted pathway/genome database)

Steps:
1. glycerone phosphate + NAD(P)H + H+ => sn-glycerol 3-phosphate + NAD(P)+ (EC 1.1.1.94)
   no enzyme is linked to this step in the database
2. an acyl-CoA + sn-glycerol 3-phosphate => a 2-lysophosphatidate + coenzyme A (EC 2.3.1.15)
   enzyme: acyl-CoA:sn-glycerol-3-phosphate 1-O-acyltransferase, encoded by HanXRQChr10g0284681, HanXRQChr10g0284711, HanXRQChr10g0284701, HanXRQChr16g0500211, HanXRQChr16g0506631, HanXRQChr13g0414231, HanXRQChr12g0369551, HanXRQChr14g0458991, HanXRQChr14g0455271, HanXRQChr06g0172791, HanXRQChr03g0083251, HanXRQChr15g0464011, HanXRQChr15g0482551, HanXRQChr15g0465081, HanXRQChr15g0488501, HanXRQChr15g0488511, HanXRQChr15g0488491, HanXRQChr11g0335221, HanXRQChr08g0220991, HanXRQChr08g0209131, HanXRQChr08g0236381, HanXRQChr10g0301051
3. an acyl-CoA + a 2-lysophosphatidate => a phosphatidate + coenzyme A (EC 2.3.1.51)
   enzyme: acyl-CoA:1-acyl-sn-glycerol-3-phosphate 2-O-acyltransferase, encoded by HanXRQChr10g0307111, HanXRQChr07g0195511, HanXRQChr09g0268421, HanXRQChr09g0269701, HanXRQChr05g0156291, HanXRQChr13g0390661, HanXRQChr13g0390621, HanXRQChr13g0390611, HanXRQChr12g0363061, HanXRQChr14g0448981, HanXRQChr01g0008361, HanXRQChr15g0490751, HanXRQChr00c0117g0571721, HanXRQChr10g0290371
4. CTP + a phosphatidate + H+ => a CDP-diacylglycerol + diphosphate (EC 2.7.7.41)
   enzyme: CTP:phosphatidate cytidyltransferase, encoded by HanXRQChr16g0516691, HanXRQChr04g0123141, HanXRQChr05g0129141, HanXRQChr05g0159751, HanXRQChr12g0369311, HanXRQChr06g0169081, HanXRQChr15g0467811, HanXRQChr15g0470081, HanXRQChr08g0233631
5. a CDP-diacylglycerol + sn-glycerol 3-phosphate => CMP + a phosphatidylglycerophosphate + H+ (EC 2.7.8.5)
   enzyme: phosphatidylglycerophosphate synthase, encoded by HanXRQChr12g0370371, HanXRQChr14g0460821, HanXRQChr08g0219381
6. a phosphatidylglycerophosphate + H2O => a phosphatidylglycerol + phosphate (EC 3.1.3.27)
   enzyme: phosphatidylglycerophosphatase, encoded by HanXRQChr13g0387431, HanXRQChr12g0369761
7. an acyl-[acyl-carrier protein] + sn-glycerol 3-phosphate => a 2-lysophosphatidate + a soluble [acyl-carrier protein] (EC 2.3.1.15)
   enzyme: acyl-acp:sn-glycerol-3-phosphate 1-O-acyltransferase, encoded by HanXRQChr10g0284681, HanXRQChr10g0284711, HanXRQChr10g0284701, HanXRQChr16g0500211, HanXRQChr16g0506631, HanXRQChr13g0414231, HanXRQChr12g0369551, HanXRQChr14g0458991, HanXRQChr14g0455271, HanXRQChr06g0172791, HanXRQChr03g0083251, HanXRQChr15g0464011, HanXRQChr15g0482551, HanXRQChr15g0465081, HanXRQChr15g0488501, HanXRQChr15g0488511, HanXRQChr15g0488491, HanXRQChr11g0335221, HanXRQChr08g0220991, HanXRQChr08g0209131, HanXRQChr08g0236381, HanXRQChr10g0301051
   follows step 1
8. a 2-lysophosphatidate + an acyl-[acyl-carrier protein] => a phosphatidate + a soluble [acyl-carrier protein] (EC 2.3.1.51)
   no enzyme is linked to this step in the database
9. H+ + L-serine => ethanolamine + CO2 (EC 4.1.1)
   no enzyme is linked to this step in the database
10. ethanolamine + ATP => H+ + O-phosphoethanolamine + ADP (EC 2.7.1.82)
   enzyme: ethanolamine kinase, encoded by HanXRQChr09g0242321, HanXRQChr05g0162451, HanXRQChr05g0140591, HanXRQChr01g0005511, HanXRQChr02g0035841, HanXRQChr10g0278661
11. H+ + O-phosphoethanolamine + CTP => CDP-ethanolamine + diphosphate (EC 2.7.7.14)
   enzyme: ethanolamine-phosphate cytidylyltransferase, encoded by HanXRQChr05g0131911, HanXRQChr12g0359291, HanXRQChr12g0359281, HanXRQChr01g0026381, HanXRQChr03g0067211, HanXRQChr15g0464641, HanXRQChr10g0286531
12. a 1,2-diacyl-sn-glycerol + CDP-ethanolamine => a phosphatidylethanolamine + CMP + H+ (EC 2.7.8.1)
   enzyme: 1,2-diacyl-sn-glycerol ethanolaminephosphotransferase, encoded by HanXRQChr11g0321311, HanXRQChr11g0342141
13. a CDP-diacylglycerol + L-serine => CMP + a phosphatidylserine + H+ (EC 2.7.8.8)
   enzyme: phosphatidylserine synthase, encoded by HanXRQChr14g0459241, HanXRQChr17g0553131
14. a phosphatidylserine + H+ => a phosphatidylethanolamine + CO2 (EC 4.1.1.65)
   enzyme: phosphatidylserine decarboxylase, encoded by HanXRQChr16g0510961, HanXRQChr04g0126841, HanXRQChr03g0065791, HanXRQChr11g0337651
15. choline + ATP => H+ + phosphocholine + ADP (EC 2.7.1.32)
   no enzyme is linked to this step in the database
16. H+ + phosphocholine + CTP => CDP-choline + diphosphate (EC 2.7.7.15)
   enzyme: CTP:phosphocholine cytidylyltransferase, encoded by HanXRQChr16g0503511, HanXRQChr09g0242051, HanXRQChr14g0440111, HanXRQChr08g0226441
17. a 1,2-diacyl-sn-glycerol + CDP-choline => a phosphatidylcholine + CMP + H+ (EC 2.7.8.2)
   enzyme: diacylglycerol cholinephosphotransferase, encoded by HanXRQChr16g0500411, HanXRQChr02g0058561, HanXRQChr02g0036491, HanXRQChr11g0321311, HanXRQChr11g0342141
18. S-adenosyl-L-methionine + O-phosphoethanolamine => H+ + S-adenosyl-L-homocysteine + N-methylethanolamine phosphate (EC 2.1.1.103)
   enzyme: phosphoethanolamine N-methyltransferase, encoded by HanXRQChr04g0124911, HanXRQChr09g0255501, HanXRQChr13g0407341, HanXRQChr13g0421401, HanXRQChr13g0420441, HanXRQChr13g0407331, HanXRQChr12g0369541, HanXRQChr14g0431071, HanXRQChr14g0441531, HanXRQChr14g0433271, HanXRQChr06g0179691, HanXRQChr03g0091501, HanXRQChr11g0338751, HanXRQChr08g0221171
19. S-adenosyl-L-methionine + N-methylethanolamine phosphate => H+ + N-dimethylethanolamine phosphate + S-adenosyl-L-homocysteine (EC 2.1.1.103)
   no enzyme is linked to this step in the database
20. S-adenosyl-L-methionine + N-dimethylethanolamine phosphate => H+ + phosphocholine + S-adenosyl-L-homocysteine (EC 2.1.1.103)
   no enzyme is linked to this step in the database
21. H+ + N-methylethanolamine phosphate + CTP => CDP-N-methylethanolamine + diphosphate (EC 2.7.7.57)
   no enzyme is linked to this step in the database
   follows step 18
22. CDP-N-methylethanolamine + a 1,2-diacyl-sn-glycerol => a phosphatidyl-N-methylethanolamine + CMP + H+ (EC 2.7.8)
   no enzyme is linked to this step in the database
23. S-adenosyl-L-methionine + a phosphatidyl-N-methylethanolamine => a phosphatidyl-N-dimethylethanolamine + H+ + S-adenosyl-L-homocysteine (EC 2.1.1.71)
   enzyme: phosphatidyl-N-methylethanolamine N-methyltransferase, encoded by HanXRQChr05g0153761, HanXRQChr17g0545281
24. S-adenosyl-L-methionine + a phosphatidyl-N-dimethylethanolamine => a phosphatidylcholine + S-adenosyl-L-homocysteine + H+ (EC 2.1.1.71)
   no enzyme is linked to this step in the database
25. H+ + N-dimethylethanolamine phosphate + CTP => CDP-N-dimethylethanolamine + diphosphate (EC 2.7.7)
   no enzyme is linked to this step in the database
   follows step 19
26. CDP-N-dimethylethanolamine + a 1,2-diacyl-sn-glycerol => a phosphatidyl-N-dimethylethanolamine + CMP + H+ (EC 2.7.8)
   no enzyme is linked to this step in the database
27. a phosphatidylethanolamine + L-serine <=> a phosphatidylserine + ethanolamine (EC 2.7.8.29)
   no enzyme is linked to this step in the database
28. a CDP-diacylglycerol + myo-inositol => a 1-phosphatidyl-1D-myo-inositol + CMP + H+ (EC 2.7.8.11)
   enzyme: phosphatidylinositol synthase, encoded by HanXRQChr10g0295951, HanXRQChr16g0514761, HanXRQChr08g0217411

Genes (97): HanXRQChr10g0284681, HanXRQChr10g0284711, HanXRQChr10g0284701, HanXRQChr16g0500211, HanXRQChr16g0506631, HanXRQChr13g0414231, HanXRQChr12g0369551, HanXRQChr14g0458991, HanXRQChr14g0455271, HanXRQChr06g0172791, HanXRQChr03g0083251, HanXRQChr15g0464011, HanXRQChr15g0482551, HanXRQChr15g0465081, HanXRQChr15g0488501, HanXRQChr15g0488511, HanXRQChr15g0488491, HanXRQChr11g0335221, HanXRQChr08g0220991, HanXRQChr08g0209131, HanXRQChr08g0236381, HanXRQChr10g0301051, HanXRQChr10g0307111, HanXRQChr07g0195511, HanXRQChr09g0268421, HanXRQChr09g0269701, HanXRQChr05g0156291, HanXRQChr13g0390661, HanXRQChr13g0390621, HanXRQChr13g0390611, HanXRQChr12g0363061, HanXRQChr14g0448981, HanXRQChr01g0008361, HanXRQChr15g0490751, HanXRQChr00c0117g0571721, HanXRQChr10g0290371, HanXRQChr16g0516691, HanXRQChr04g0123141, HanXRQChr05g0129141, HanXRQChr05g0159751, HanXRQChr12g0369311, HanXRQChr06g0169081, HanXRQChr15g0467811, HanXRQChr15g0470081, HanXRQChr08g0233631, HanXRQChr12g0370371, HanXRQChr14g0460821, HanXRQChr08g0219381, HanXRQChr13g0387431, HanXRQChr12g0369761, HanXRQChr09g0242321, HanXRQChr05g0162451, HanXRQChr05g0140591, HanXRQChr01g0005511, HanXRQChr02g0035841, HanXRQChr10g0278661, HanXRQChr05g0131911, HanXRQChr12g0359291, HanXRQChr12g0359281, HanXRQChr01g0026381, HanXRQChr03g0067211, HanXRQChr15g0464641, HanXRQChr10g0286531, HanXRQChr11g0321311, HanXRQChr11g0342141, HanXRQChr14g0459241, HanXRQChr17g0553131, HanXRQChr16g0510961, HanXRQChr04g0126841, HanXRQChr03g0065791, HanXRQChr11g0337651, HanXRQChr16g0503511, HanXRQChr09g0242051, HanXRQChr14g0440111, HanXRQChr08g0226441, HanXRQChr16g0500411, HanXRQChr02g0058561, HanXRQChr02g0036491, HanXRQChr04g0124911, HanXRQChr09g0255501, HanXRQChr13g0407341, HanXRQChr13g0421401, HanXRQChr13g0420441, HanXRQChr13g0407331, HanXRQChr12g0369541, HanXRQChr14g0431071, HanXRQChr14g0441531, HanXRQChr14g0433271, HanXRQChr06g0179691, HanXRQChr03g0091501, HanXRQChr11g0338751, HanXRQChr08g0221171, HanXRQChr05g0153761, HanXRQChr17g0545281, HanXRQChr10g0295951, HanXRQChr16g0514761, HanXRQChr08g0217411

Pathway name: superpathway of phospholipid biosynthesis II (plants)

Identifier: PHOSLIPSYN2-PWY
Synonyms: phosphoglyceride biosynthesis
Pathway class: Phospholipid Biosynthesis
Evidence in the reference record: author statement

Summary (from the reference record of this pathway):
Phospholipids are the major structural components of biological membranes. Some phospholipids (i.e. phosphatidylinositol) also serve as important lipid-signaling molecules. In plants, phospholipids predominate extra-chloroplast membranes including the plasma membrane, mitochondria membrane, endoplasmic reticulum, and microsomal membrane, with phosphatidylcholine and phosphatidylethanolamine being the major constituents. On the other hand, glycolipids predominate chloroplast envolope and thylakoid membranes. Phosphatidylglycerol is the only phospholipid found in chloroplast thylakoids, and is critical for the structural and functional integrity of the thylakoid membranes. Phospholipids are mostly synthesized in the endoplasmic reticulum membrane. Once synthesized, they are transported to other phospholipid containing membranes. However, genetic and biochemical evidence has demonstrated that phosphatidylglycerol can be synthesized in the plastids[PMID 16774646]. In addition, mitochondria also contain enzymes for phospholipid synthesis, thus we cannot rule out the possibility that phospholipids can be synthesized there.
